TCA cycle in Desulfovibrio salexigens DSM 2638
Subsystem of EMBL GEMs Desulfovibrio salexigens DSM 2638, a genome-scale metabolic model of Desulfovibrio salexigens DSM 2638. It holds 3 reactions and 6 genes.
The model file names no subsystems; reactions are grouped by the subsystem or pathway that their identifiers have in BiGG, VMH, KEGG or MetaCyc, so a group may be only a fragment of its pathway.

1. FRD5, EC 1.3.99.1
   Fumarate + Menaquinol 6 => Succinate + Menaquinone 6  (cytosol)
   Genes: WP_015850605.1 and WP_015850606.1 and WP_015850607.1

2. Pyruvate carboxylase, EC 6.4.1.1
   ATP + Bicarbonate + Pyruvate => ADP + H+ + Oxaloacetate + Phosphate  (cytosol)
   Genes: WP_015852199.1 or WP_015852710.1

3. Pyruvate dehydrogenase (dihydrolipoamide dehydrogenase) reversible, EC 1.8.1.4
   NAD+ + Dihydrolipoamide => H+ + NADH + Lipoamide  (cytosol)
   Genes: WP_015852865.1